Organism: Chthonomonas calidirosea T49. Proteins placed by automatic annotation (unreviewed entries).

Sub-pathway: L-serine from 3-phospho-D-glycerate
Step 1 of 3: phosphoglycerate dehydrogenase (EC 1.1.1.95); 2-oxoglutarate reductase (EC 1.1.1.399). Genes: CCALI_02451 (S0EZZ9)
  (2R)-3-phosphoglycerate + NAD(+) = 3-phosphooxypyruvate + NADH + H(+) [RHEA:12641]
  (R)-2-hydroxyglutarate + NAD(+) = 2-oxoglutarate + NADH + H(+) [RHEA:49612]
Step 2 of 3: phosphoserine transaminase (EC 2.6.1.52). Genes: serC (CCALI_00700, S0ETL5)
  O-phospho-L-serine + 2-oxoglutarate = 3-phosphooxypyruvate + L-glutamate [RHEA:14329]
  4-(phosphooxy)-L-threonine + 2-oxoglutarate = (R)-3-hydroxy-2-oxo-4-phosphooxybutanoate + L-glutamate [RHEA:16573]

Pathway: L-serine biosynthesis (amino-acid biosynthesis) in Chthonomonas calidirosea T49.
